Spermidine biosynthesis in Actinopolyspora mzabensis

Class: Amine and polyamine biosynthesis. Proteins placed by automatic annotation (unreviewed entries).

Sub-pathway: spermidine from putrescine
Step 1 of 1: spermidine synthase (EC 2.5.1.16). Genes: speE (SAMN04487820_108230, A0A1G9CBL8), speE (SAMN04487820_1165, A0A1G9FL26)
  S-adenosyl 3-(methylsulfanyl)propylamine + putrescine = S-methyl-5'-thioadenosine + spermidine + H(+) [RHEA:12721]
